# Aminobenzoate degradation - Pseudomonas mucidolens
KEGG pathway pmud00627
Organism: Pseudomonas mucidolens (Prokaryotes > Bacteria > other Gammaproteobacteria > Pseudomonas)
Derived from the reference map by orthology, which does not show that the pathway is active here.
Class: Metabolism > Xenobiotics biodegradation and metabolism

## Anthranilate degradation, anthranilate => catechol (module M00637, complete in this genome)
1) Anthranilate => Catechol. Anthranilate + Oxygen + NADH + H+ <=> Catechol + Ammonia + CO2 + NAD+ (R00823, EC 1.14.12.1). Catalysed by anthranilate 1,2-dioxygenase (deaminating, decarboxylating) large subunit: antA_3 (NCTC8068_03323); anthranilate 1,2-dioxygenase (deaminating, decarboxylating) small subunit: antB_1 (NCTC8068_03324); anthranilate 1,2-dioxygenase reductase component: antC_2 (NCTC8068_03325). Alternatively: Anthranilate + Oxygen + NADPH + H+ <=> Catechol + Ammonia + CO2 + NADP+ (R00825, EC 1.14.12.1). Catalysed by anthranilate 1,2-dioxygenase (deaminating, decarboxylating) large subunit: antA_3; anthranilate 1,2-dioxygenase (deaminating, decarboxylating) small subunit: antB_1; anthranilate 1,2-dioxygenase reductase component: antC_2.

## Further reactions
Vanillate => 3,4-Dihydroxybenzoate. Vanillate + Oxygen + NADH + H+ <=> 3,4-Dihydroxybenzoate + NAD+ + H2O + Formaldehyde (R05274, EC 1.14.13.82). Catalysed by vanillate monooxygenase: kshA_1 (NCTC8068_02156); vanillate monooxygenase ferredoxin subunit: ophA1_1 (NCTC8068_02155).
(S)-4-Hydroxymandelate => 4-Hydroxyphenylglyoxylate. (S)-4-Hydroxymandelate + Acceptor <=> 4-Hydroxyphenylglyoxylate + Reduced acceptor (R04160, EC 1.1.99.31). Catalysed by (S)-mandelate dehydrogenase: mdlB (NCTC8068_03334).
(S)-Mandelate => alpha-Oxo-benzeneacetic acid. (S)-Mandelate + FMN <=> alpha-Oxo-benzeneacetic acid + Reduced FMN (R07664, EC 1.1.99.31). Catalysed by (S)-mandelate dehydrogenase: mdlB.
Phenol => 4-Hydroxybenzoate. 4-Hydroxybenzoate <=> Phenol + CO2 (R01238, EC 4.1.1.61). Catalysed by flavin prenyltransferase: NCTC8068_04658.
Crotonoyl-CoA => (S)-3-Hydroxybutanoyl-CoA. (S)-3-Hydroxybutanoyl-CoA <=> Crotonoyl-CoA + H2O (R03026, EC 4.2.1.17). Catalysed by enoyl-CoA hydratase: echA8_3 (NCTC8068_02308).
Benzamide => Benzoate. Benzamide + H2O <=> Benzoate + Ammonia (R05590, EC 3.5.1.4). Catalysed by amidase: gatA_1 (NCTC8068_03344).
2-Pyrone-4,6-dicarboxylate => (1E)-4-Oxobut-1-ene-1,2,4-tricarboxylate. 2-Pyrone-4,6-dicarboxylate + H2O <=> (1E)-4-Oxobut-1-ene-1,2,4-tricarboxylate (R04277, EC 3.1.1.57). Catalysed by 2-pyrone-4,6-dicarboxylate lactonase: NCTC8068_03362.

## Modules complete in this genome
Anthranilate degradation, anthranilate => catechol (M00637)
